Carbohydrate-active enzymes of one genome, by CAZy family (JGI protein ids).
Glycoside Hydrolases (GH) in 37 proteins; GlycosylTransferases (GT) in 106 proteins; Polysaccharide Lyases (PL) in 5 proteins; Carbohydrate Esterases (CE) in 11 proteins; Auxiliary Activitys (AA) in 31 proteins; Carbohydrate-Binding Modules (CBM) in 23 proteins

GH5 (4): 1450380; 1613438; 1454594; 1555163
GH9 (2): 1454558; 1569092
GH13 (1): 1530689
GH13+GH133 (1): 1616079
GH15 (1): 1559972
GH18 (2): 1555596; 1631919
GH20 (1): 1885323
GH24 (5): 1876589; 1465045; 1461389; 1425256; 1452987
GH25 (1): 1845972
GH27 (2): 1481998; 1640459
GH31 (2): 1688083; 1466945
GH35 (2): 1512308; 1616173
GH36 (1): 1885240
GH37 (1): 1481132
GH38 (1): 1616690
GH47 (5): 1591908; 1704075; 1840264; 1862843; 1675512
GH63 (1): 1701873
GH125 (2): 1494249; 1642130
GT1 (34): 1705027; 1511775; 1131131; 1846003; 1555785; 1883683; 1868617; 1786807; 1705002; 1723298; 1871557; 1797787; 1560487; 1622074; 1471197; 1836335; 1666062; 1769105; 1868719; 1511814; 1701899; 1511788; 1871870; 1778471; 1600607; 1131165; 1511856; 1767283; 1696326; 1763906; 1864264; 1575110; 1550631; 1743889
GT2 (17): 1765056; 1603201; 1833763; 1463524; 1735045; 1655318; 1864359; 1585469; 1852089; 1784044; 1538988; 1807962; 1456759; 1642040; 1500447; 1742311; 1791132
GT3 (2): 1630319; 1537952
GT4 (4): 1631207; 1880052; 1742196; 1450787
GT8 (2): 1432880; 1785011
GT15 (3): 1581314; 1654572; 1765691
GT20 (3): 1582750; 1603843; 1625000
GT21 (1): 1694925
GT22 (4): 1615298; 1468532; 1764608; 1686637
GT24 (1): 1745339
GT31 (2): 1779284; 1465376
GT31+GT32 (1): 1860845
GT33 (1): 1710217
GT34 (6): 18884; 1786668; 1834746; 1476877; 1777518; 1780763
GT35 (1): 1715157
GT39 (4): 1526727; 1829257; 1488366; 1785579
GT41 (1): 1661544
GT48 (1): 1453695
GT49 (3): 1510560; 1466362; 1774161
GT50 (1): 1699264
GT57 (3): 1873125; 1820563; 1450152
GT58 (1): 1639877
GT59 (1): 1698769
GT66 (1): 1577711
GT69 (1): 388232
GT76 (1): 1719652
GTnc (5): 1651511; 1647467; 1618287; 1841920; 1473345
PL38 (5): 1480623; 1532583; 1698109; 1532591; 1429650
CE4 (6): 1731283; 1479946; 1449983; 1870039; 1701028; 1844566
CE9 (1): 1585795
CEnc (2): 1787012; 1879660
AA1 (12): 1629936; 1557048; 1742882; 1667239; 1447637; 1504882; 1472570; 1754855; 1749854; 1739402; 1800177; 1459754
AA2 (2): 1478230; 1633440
AA3 (5): 1667824; 1592389; 1667668; 1667709; 1667730
AA5 (9): 1700592; 1869140; 1621243; 1875712; 1610062; 1519395; 1609996; 1864738; 1555845
AA6 (1): 1620358
AA7 (1): 1461602
AA11+CBM19 (1): 1641442
CBM13 (13): 1556718; 1069220; 1472648; 1720165; 1450844; 1530972; 1069194; 1472647; 1474699; 1837218; 836410; 864174; 1835091
CBM18+CE4 (2): 1480904; 1782463
CBM21 (1): 979944
CBM48 (2): 1698990; 1638625
CBM48+GH13 (1): 1817213
CBM50 (3): 1561425; 517678; 1777784

Together, these records describe Rhizophagus irregularis DAOM 197198 v2.0 (RhiirDAOM197198_2).